Multi-process regulation > Programmed Cell Death (PCD) system > PCD regulatory protein (CAD1)
Amborella trichopoda, MapMan bin assignment (PLAZA 5.0)

Identifier: 27.2.11
Parent bin: Multi-process regulation > Programmed Cell Death (PCD) system

Genes assigned to this bin (1):
- ATR0213G021
